A KEGG organism pathway
Organism: Neisseria perflava (Prokaryotes > Bacteria > Betaproteobacteria > Neisseria)
The steps and any description are KEGG's general ones. This genome's genes are matched to them by orthology.

## Genes
- rnc (LPB400_09520): ribonuclease III [K03685; EC 3.1.26.3]
- orn (LPB400_10420): oligoribonuclease [K13288; EC 3.1.-.-]

The pathway described above: Ribosome biogenesis in eukaryotes - Neisseria perflava
KEGG pathway npf03008
Class: Genetic Information Processing > Translation
